Pathway: Alanine, aspartate and glutamate metabolism - Penaeus vannamei (Pacific white shrimp)
KEGG pathway pvm00250
Organism: Penaeus vannamei (Pacific white shrimp) (Eukaryotes > Animals > other Arthropods > Crustaceans)
Projected from a reference pathway through KEGG orthologs, so not all of it need apply to this organism.
Class: Metabolism > Amino acid metabolism

GABA (gamma-Aminobutyrate) shunt (module M00027, complete in this genome):
(1) L-Glutamate => 4-Aminobutanoate. L-Glutamate <=> 4-Aminobutanoate + CO2 (R00261, EC 4.1.1.15). Catalysed by glutamate decarboxylase: Gad1 (113825626).
(2) 4-Aminobutanoate <=> Succinate semialdehyde. 4-Aminobutanoate + 2-Oxoglutarate <=> Succinate semialdehyde + L-Glutamate (R01648, EC 2.6.1.19). Catalysed by 4-aminobutyrate aminotransferase / (S)-3-amino-2-methylpropionate transaminase: Gabat (113828152).
(3) Succinate semialdehyde => Succinate. Succinate semialdehyde + NAD+ + H2O <=> Succinate + NADH + H+ (R00713, EC 1.2.1.24). Catalysed by succinate-semialdehyde dehydrogenase: 113804638, 113826632.

Further reactions:
* L-Glutamate <=> Ammonia + 2-Oxoglutarate. L-Glutamate + NAD+ + H2O <=> 2-Oxoglutarate + Ammonia + NADH + H+ (R00243, EC 1.4.1.3). Catalysed by glutamate dehydrogenase (NAD(P)+): 113812471.
* L-Glutamine + 2-Oxoglutarate => L-Glutamate. 2 L-Glutamate + NAD+ <=> L-Glutamine + 2-Oxoglutarate + NADH + H+ (R00093, EC 1.4.1.14). Catalysed by glutamate synthase (NADH): 113799962.
* L-Glutamate <=> Ammonia + 2-Oxoglutarate. L-Glutamate + NADP+ + H2O <=> 2-Oxoglutarate + Ammonia + NADPH + H+ (R00248, EC 1.4.1.3). Catalysed by glutamate dehydrogenase (NAD(P)+): 113812471.
* L-Glutamate => L-Glutamine. ATP + L-Glutamate + Ammonia <=> ADP + Orthophosphate + L-Glutamine (R00253, EC 6.3.1.2). Catalysed by glutamine synthetase: 113803894, 113823144, 113823145, 138867364.
* L-Glutamine => Ammonia + L-Glutamate. L-Glutamine + H2O <=> L-Glutamate + Ammonia (R00256, EC 3.5.1.2, 6.3.5.5). Catalysed by glutaminase: 113818992; carbamoyl-phosphate synthase / aspartate carbamoyltransferase / dihydroorotase: r (113813772).
* L-Glutamine => Carbamoyl phosphate. 2 ATP + L-Glutamine + HCO3- + H2O <=> 2 ADP + Orthophosphate + L-Glutamate + Carbamoyl phosphate (R00575, EC 6.3.5.5). Catalysed by carbamoyl-phosphate synthase / aspartate carbamoyltransferase / dihydroorotase: r.
* 2-Oxoglutaramate => 2-Oxoglutarate. 2-Oxoglutaramate + H2O <=> 2-Oxoglutarate + Ammonia (R00269, EC 3.5.1.3). Catalysed by omega-amidase: 113826831.
* L-Glutamine => D-Glucosamine 6-phosphate. L-Glutamine + D-Fructose 6-phosphate <=> L-Glutamate + D-Glucosamine 6-phosphate (R00768, EC 2.6.1.16). Catalysed by glutamine---fructose-6-phosphate transaminase (isomerizing): 113802825.
* L-Glutamine => 5-Phosphoribosylamine. 5-Phosphoribosylamine + Diphosphate + L-Glutamate <=> L-Glutamine + 5-Phospho-alpha-D-ribose 1-diphosphate + H2O (R01072, EC 2.4.2.14). Catalysed by amidophosphoribosyltransferase: Prat2 (113816222).
* L-Alanine <=> Pyruvate. L-Alanine + 2-Oxoglutarate <=> Pyruvate + L-Glutamate (R00258, EC 2.6.1.2). Catalysed by alanine transaminase: 113813081, 138865060.
* L-Alanine => Pyruvate. L-Alanine + Glyoxylate <=> Pyruvate + Glycine (R00369, EC 2.6.1.44). Catalysed by alanine-glyoxylate transaminase / (R)-3-amino-2-methylpropionate-pyruvate transaminase: 113819666; alanine-glyoxylate transaminase / serine-glyoxylate transaminase / serine-pyruvate transaminase: Agxt (113818834).
* 2-Oxosuccinamate => Oxaloacetate. 2-Oxosuccinamate + H2O <=> Oxaloacetate + Ammonia (R00348, EC 3.5.1.3). Catalysed by omega-amidase: 113826831.
* L-Aspartate <=> Oxaloacetate. L-Aspartate + 2-Oxoglutarate <=> Oxaloacetate + L-Glutamate (R00355, EC 2.6.1.1). Catalysed by aspartate aminotransferase, cytoplasmic: Got1 (113830463); aspartate aminotransferase, mitochondrial: Got2 (113812988).
* D-Aspartate => Oxaloacetate. D-Aspartate + H2O + Oxygen <=> Oxaloacetate + Ammonia + Hydrogen peroxide (R00359, EC 1.4.3.1). Catalysed by D-aspartate oxidase: Daao1 (113799947), 113827158.
* L-Asparagine => L-Aspartate. L-Asparagine + H2O <=> L-Aspartate + Ammonia (R00485, EC 3.5.1.1). Catalysed by L-asparaginase / beta-aspartyl-peptidase: 113806126.
* L-Aspartate => N6-(1,2-Dicarboxyethyl)-AMP. GTP + IMP + L-Aspartate <=> GDP + Orthophosphate + N6-(1,2-Dicarboxyethyl)-AMP (R01135, EC 6.3.4.4). Catalysed by adenylosuccinate synthase: Adss (113819053).
* N6-(1,2-Dicarboxyethyl)-AMP => Fumarate. N6-(1,2-Dicarboxyethyl)-AMP <=> Fumarate + AMP (R01083, EC 4.3.2.2). Catalysed by adenylosuccinate lyase: Adsl (113830537).
* L-Aspartate => N-Carbamoyl-L-aspartate. Carbamoyl phosphate + L-Aspartate <=> Orthophosphate + N-Carbamoyl-L-aspartate (R01397, EC 2.1.3.2). Catalysed by carbamoyl-phosphate synthase / aspartate carbamoyltransferase / dihydroorotase: r.
* L-Aspartate => N-(L-Arginino)succinate. ATP + L-Citrulline + L-Aspartate <=> AMP + Diphosphate + N-(L-Arginino)succinate (R01954, EC 6.3.4.5). Catalysed by argininosuccinate synthase: Ass (113815268).
* N-(L-Arginino)succinate => Fumarate. N-(L-Arginino)succinate <=> Fumarate + L-Arginine (R01086, EC 4.3.2.1). Catalysed by argininosuccinate lyase: Argl (113802104).

Modules complete in this genome:
* GABA (gamma-Aminobutyrate) shunt (M00027)
